Organism: Pedobacter ginsengisoli. Proteins placed by automatic annotation (unreviewed entries).

Sub-pathway: L-homocysteine from S-adenosyl-L-homocysteine
Step 1 of 1: adenosylhomocysteinase (EC 3.13.2.1). Genes: ahcY (CPT03_15445, A0A2D1U818)
  S-adenosyl-L-homocysteine + H2O = L-homocysteine + adenosine [RHEA:21708]

Pathway: L-homocysteine biosynthesis (amino-acid biosynthesis) in Pedobacter ginsengisoli.
